Cholesterol biosynthesis in Adineta steineri

Class: Steroid biosynthesis. Proteins placed by automatic annotation (unreviewed entries).

Member: Delta(24(24(1)))-sterol reductase (EC 1.3.1.71). Genes: QVE165_LOCUS13298 (A0A813QYQ2), QVE165_LOCUS2841 (A0A813R1L6), QVE165_LOCUS13343 (A0A814C5B2), QVE165_LOCUS13407 (A0A815E0Y2)
  ergosterol + NADP(+) = ergosta-5,7,22,24(28)-tetraen-3beta-ol + NADPH + H(+) [RHEA:18501]
Member: diphosphomevalonate decarboxylase (EC 4.1.1.33). Genes: QVE165_LOCUS10595 (A0A814B1J3), QVE165_LOCUS11378 (A0A814C0M1), QVE165_LOCUS65902 (A0A815ZAD0)
  (R)-5-diphosphomevalonate + ATP = isopentenyl diphosphate + ADP + CO2 + phosphate [RHEA:23732]
Member: 7-dehydrocholesterol reductase (EC 1.3.1.21). Genes: QVE165_LOCUS1065 (A0A813NRV7), QVE165_LOCUS7734 (A0A813XPD2), QVE165_LOCUS29231 (A0A814BEN8)
  cholesterol + NADP(+) = 7-dehydrocholesterol + NADPH + H(+) [RHEA:23984]
  7-dehydrodesmosterol + NADPH + H(+) = desmosterol + NADP(+) [RHEA:46740]
